(R)-mevalonate biosynthesis in Portunus trituberculatus

Class: Metabolic intermediate biosynthesis. Proteins placed by automatic annotation (unreviewed entries).

Sub-pathway: (R)-mevalonate from acetyl-CoA
Step 2 of 3: hydroxymethylglutaryl-CoA synthase (EC 2.3.3.10). Genes: HMGCS-1 (E2C01_020875, A0A5B7E3G6)
  acetoacetyl-CoA + acetyl-CoA + H2O = (3S)-3-hydroxy-3-methylglutaryl-CoA + CoA + H(+) [RHEA:10188]
Step 3 of 3: hydroxymethylglutaryl-CoA reductase (NADPH) (EC 1.1.1.34). Genes: U3RCG9
  (R)-mevalonate + 2 NADP(+) + CoA = (3S)-3-hydroxy-3-methylglutaryl-CoA + 2 NADPH + 2 H(+) [RHEA:15989]
